Clusters of the STRING functional association network
Organism: Puccinia graminis f. sp. tritici CRL 75-36-700-3

Post-translational protein targeting to endoplasmic reticulum membrane, and Signal peptidase complex: PGTG_00223, PGTG_00098, PGTG_02905, PGTG_05701, PGTG_06709, PGTG_06473, PGTG_07128, PGTG_07920, PGTG_09138, PGTG_11827, PGTG_13712, PGTG_13496, PGTG_15006, PGTG_15886, PGTG_22270
Signal peptidase complex, and LexA/Signal peptidase-like superfamily: PGTG_00223, PGTG_06473, PGTG_13712, PGTG_13496, PGTG_22270
Post-translational protein targeting to membrane, translocation: PGTG_02905, PGTG_05701, PGTG_07920, PGTG_09138, PGTG_11827, PGTG_15006
Mixed, incl. CBF/Mak21 family, and ATP-dependent RNA helicase DEAD-box, conserved site: PGTG_03751, PGTG_07033, PGTG_10136, PGTG_15419, PGTG_18355
Mannosyl-oligosaccharide mannosidase activity, and PA domain: PGTG_00725, PGTG_03556, PGTG_03617, PGTG_09376, PGTG_09507, PGTG_11419, PGTG_11420, PGTG_14908, PGTG_15672, PGTG_18265, PGTG_20955, PGTG_21538
Mannosyl-oligosaccharide mannosidase activity: PGTG_03556, PGTG_09376, PGTG_09507, PGTG_11419, PGTG_14908
GPI anchor metabolic process, and Lipase-like: PGTG_00345, PGTG_00455, PGTG_01487, PGTG_01857, PGTG_01342, PGTG_02154, PGTG_02180, PGTG_03192, PGTG_03666, PGTG_05770, PGTG_06124, PGTG_06125, PGTG_05260, PGTG_06251, PGTG_06252, PGTG_07118, PGTG_07045, PGTG_08241, PGTG_09000, PGTG_09793, PGTG_09416, PGTG_09737, PGTG_10503, PGTG_11495, PGTG_10963, PGTG_11033, PGTG_11034, PGTG_12159, PGTG_13891, PGTG_13757, PGTG_14940, PGTG_15508, PGTG_16076, PGTG_17647, PGTG_17511, PGTG_18399, PGTG_19073, PGTG_19418, PGTG_21798, PGTG_21881, PGTG_22182, PGTG_22293, PGTG_22779
GPI anchor metabolic process: PGTG_00345, PGTG_00455, PGTG_01857, PGTG_01342, PGTG_02154, PGTG_02180, PGTG_03192, PGTG_03666, PGTG_05770, PGTG_06124, PGTG_06125, PGTG_06251, PGTG_06252, PGTG_07118, PGTG_08241, PGTG_09793, PGTG_09416, PGTG_09737, PGTG_10503, PGTG_11495, PGTG_11033, PGTG_11034, PGTG_12159, PGTG_13757, PGTG_14940, PGTG_17647, PGTG_17511, PGTG_18399, PGTG_19418, PGTG_21798, PGTG_21881, PGTG_22182, PGTG_22293, PGTG_22779
GPI anchor metabolic process: PGTG_00345, PGTG_00455, PGTG_01857, PGTG_01342, PGTG_02154, PGTG_02180, PGTG_03666, PGTG_05770, PGTG_06124, PGTG_06125, PGTG_06251, PGTG_06252, PGTG_07118, PGTG_08241, PGTG_09793, PGTG_09416, PGTG_10503, PGTG_11033, PGTG_11034, PGTG_12159, PGTG_13757, PGTG_14940, PGTG_17647, PGTG_17511, PGTG_18399, PGTG_19418, PGTG_21881, PGTG_22182, PGTG_22779
Glycosylphosphatidylinositol (GPI)-anchor biosynthesis: PGTG_00345, PGTG_00455, PGTG_01857, PGTG_02154, PGTG_02180, PGTG_03666, PGTG_06251, PGTG_06252, PGTG_07118, PGTG_08241, PGTG_09793, PGTG_09416, PGTG_10503, PGTG_11033, PGTG_11034, PGTG_12159, PGTG_13757, PGTG_14940, PGTG_17511, PGTG_18399, PGTG_19418, PGTG_21881, PGTG_22182, PGTG_22779
Synthesis of glycosylphosphatidylinositol (GPI): PGTG_00455, PGTG_01857, PGTG_03666, PGTG_08241, PGTG_09793, PGTG_09416, PGTG_10503, PGTG_11033, PGTG_11034, PGTG_12159, PGTG_18399, PGTG_19418, PGTG_21881, PGTG_22182
Phosphatidylinositol N-acetylglucosaminyltransferase activity: PGTG_10503, PGTG_11033, PGTG_11034, PGTG_18399, PGTG_22182
Glycolipid mannosyltransferase activity: PGTG_00455, PGTG_01857, PGTG_08241, PGTG_09793, PGTG_09416
Caspase complex: PGTG_00345, PGTG_02154, PGTG_02180, PGTG_06251, PGTG_06252, PGTG_07118, PGTG_13757, PGTG_14940, PGTG_17511, PGTG_22779
Caspase complex: PGTG_02154, PGTG_02180, PGTG_07118, PGTG_13757, PGTG_22779
Lipase-like, and Type I phosphodiesterase / nucleotide pyrophosphatase: PGTG_01487, PGTG_09000, PGTG_10963, PGTG_13891, PGTG_16076
EMC complex, and Protein insertion into ER membrane: GET1, PGTG_03038, PGTG_04669, PGTG_05474, PGTG_06102, PGTG_06704, PGTG_06523, PGTG_07087, PGTG_07955, PGTG_09385, PGTG_10772, PGTG_11160, PGTG_11830, PGTG_11004, PGTG_12275, PGTG_13401, GET3, PGTG_15738, PGTG_15427, PGTG_17077, PGTG_17181, PGTG_16886, PGTG_18150, PGTG_18962, PGTG_20106, PGTG_20715, PGTG_21984
Protein insertion into ER membrane, and Phosphate transport (Pho88): GET1, PGTG_05474, PGTG_06704, PGTG_07087, PGTG_07955, PGTG_11160, PGTG_11830, GET3, PGTG_17077, PGTG_17181, PGTG_16886, PGTG_21984
TRC complex, and Arsenical pump ATPase, ArsA/GET3: GET1, PGTG_05474, PGTG_06704, PGTG_07087, PGTG_11160, GET3
EMC complex: PGTG_06102, PGTG_09385, PGTG_10772, PGTG_11004, PGTG_12275, PGTG_13401, PGTG_15738, PGTG_15427, PGTG_18150, PGTG_18962, PGTG_20106
EMC complex: PGTG_09385, PGTG_11004, PGTG_13401, PGTG_15427, PGTG_18150
Mixed, incl. tRNA 3-terminal CCA addition, and ASTRA complex: PGTG_00062, PGTG_02064, PGTG_04240, PGTG_07338, PGTG_08466, PGTG_08321, PGTG_09056, PGTG_09736, PGTG_09750, PGTG_16110, PGTG_16663, PGTG_21445
Mixed, incl. Ubiquitin carboxyl-terminal hydrolase, family 1, and Protein stabilization: PGTG_00062, PGTG_02064, PGTG_07338, PGTG_08466, PGTG_16110, PGTG_16663
Mixed, incl. Ribosome localization, and Regulation of ribosomal subunit export from nucleus: PGTG_03805, PGTG_04785, PGTG_05280, PGTG_07178, PGTG_08037, PGTG_08880, PGTG_08604, PGTG_11486, PGTG_15066, PGTG_15352, PGTG_16520, PGTG_16304, PGTG_17079, TIF6, PGTG_19863, PGTG_20499, PGTG_20723, TIF6-2
tRNA 3-terminal CCA addition, and ASTRA complex: PGTG_04240, PGTG_08321, PGTG_09056, PGTG_09736, PGTG_09750, PGTG_21445
Mixed, incl. Ribosomal large subunit export from nucleus, and Regulation of ribosomal subunit export from nucleus: PGTG_07178, PGTG_08037, PGTG_08604, PGTG_15066, PGTG_15352, PGTG_16520, PGTG_16304, PGTG_17079, PGTG_19863, PGTG_20499, PGTG_20723
Mixed, incl. Post-chaperonin tubulin folding pathway, and Tubulin-tyrosine ligase activity: PGTG_01496, PGTG_02769, PGTG_02894, PGTG_05410, PGTG_06182, PGTG_06633, PGTG_09140, PGTG_10983, PGTG_11698, PGTG_14362, PGTG_16018, PGTG_17128, PGTG_17515, PGTG_18918, PGTG_19821, PGTG_19822, PGTG_20331, PGTG_21394, PGTG_22645, PGTG_22734
Post-chaperonin tubulin folding pathway, and ELMO domain: PGTG_01496, PGTG_02769, PGTG_02894, PGTG_05410, PGTG_06182, PGTG_09140, PGTG_11698, PGTG_14362, PGTG_16018, PGTG_17128, PGTG_17515, PGTG_19821, PGTG_19822, PGTG_20331, PGTG_22734
Post-chaperonin tubulin folding pathway: PGTG_02894, PGTG_05410, PGTG_06182, PGTG_09140, PGTG_16018, PGTG_17128, PGTG_19821, PGTG_19822, PGTG_20331, PGTG_22734
Post-chaperonin tubulin folding pathway: PGTG_05410, PGTG_06182, PGTG_09140, PGTG_19822, PGTG_20331
Mixed, incl. NGP1NT (NUC091) domain, and G-protein, beta subunit: PGTG_08037, PGTG_08604, PGTG_15066, PGTG_15352, PGTG_16520, PGTG_19863
Tubulin-tyrosine ligase activity, and Uridine-diphosphatase activity: PGTG_06633, PGTG_10983, PGTG_18918, PGTG_21394, PGTG_22645
Lytic transglycolase: PGTG_06860, PGTG_06831, PGTG_12215, PGTG_13241, PGTG_20384
Mixed, incl. Autophagy - other, and Glycoside hydrolase, family 76: PGTG_00860, PGTG_00881, PGTG_01053, PGTG_02914, PGTG_02432, PGTG_03026, PGTG_03199, PGTG_03473, PGTG_03478, PGTG_03481, PGTG_03483, PGTG_03485, PGTG_03545, PGTG_03566, PGTG_03991, PGTG_04287, PGTG_04384, PGTG_05926, PGTG_05939, PGTG_05400, PGTG_05402, PGTG_06305, PGTG_06671, PGTG_07878, PGTG_07890, PGTG_08514, PGTG_08577, PGTG_09441, PGTG_10791, PGTG_10397, PGTG_11479, PGTG_11663, PGTG_20271, PGTG_15709, PGTG_16671, PGTG_16800, PGTG_17559, PGTG_17561, PGTG_18481, PGTG_19201, PGTG_21375
Autophagy - other, and Glycoside hydrolase, family 76: PGTG_00860, PGTG_02914, PGTG_02432, PGTG_03026, PGTG_03473, PGTG_03478, PGTG_03481, PGTG_03483, PGTG_03485, PGTG_03545, PGTG_03566, PGTG_03991, PGTG_04287, PGTG_04384, PGTG_05400, PGTG_05402, PGTG_06305, PGTG_06671, PGTG_07878, PGTG_07890, PGTG_08514, PGTG_08577, PGTG_09441, PGTG_10791, PGTG_10397, PGTG_11479, PGTG_11663, PGTG_20271, PGTG_15709, PGTG_16671, PGTG_16800, PGTG_17559, PGTG_17561, PGTG_19201
Autophagy - other, and phosphatidylinositol-3,5-bisphosphate binding: PGTG_02914, PGTG_02432, PGTG_03026, PGTG_03483, PGTG_03485, PGTG_03545, PGTG_03991, PGTG_04287, PGTG_04384, PGTG_05400, PGTG_05402, PGTG_06305, PGTG_06671, PGTG_07878, PGTG_07890, PGTG_08514, PGTG_08577, PGTG_09441, PGTG_10791, PGTG_10397, PGTG_11479, PGTG_11663, PGTG_20271, PGTG_15709, PGTG_16671, PGTG_16800, PGTG_17559, PGTG_17561, PGTG_19201
Autophagy - other, and phosphatidylinositol-3,5-bisphosphate binding: PGTG_02432, PGTG_03026, PGTG_03991, PGTG_04287, PGTG_04384, PGTG_05400, PGTG_05402, PGTG_06305, PGTG_07878, PGTG_07890, PGTG_08514, PGTG_08577, PGTG_09441, PGTG_10791, PGTG_10397, PGTG_11479, PGTG_11663, PGTG_20271, PGTG_15709, PGTG_16671, PGTG_16800, PGTG_17559, PGTG_17561, PGTG_19201
Autophagy - other, and Autophagosome membrane: PGTG_02432, PGTG_03991, PGTG_04287, PGTG_04384, PGTG_06305, PGTG_07878, PGTG_07890, PGTG_08514, PGTG_08577, PGTG_09441, PGTG_10791, PGTG_10397, PGTG_11479, PGTG_11663, PGTG_20271, PGTG_15709, PGTG_16671, PGTG_16800, PGTG_19201
Autophagy - other: PGTG_02432, PGTG_03991, PGTG_08577, PGTG_09441, PGTG_10791, PGTG_10397, PGTG_11479, PGTG_11663, PGTG_20271, PGTG_15709, PGTG_16671, PGTG_16800, PGTG_19201
Late nucleophagy, and Protein localization to phagophore assembly site: PGTG_03991, PGTG_10791, PGTG_10397, PGTG_11479, PGTG_19201
